EMBL GEMs Desulfatiglans anilini DSM 4660: Nucleotide Metabolism
Organism: Desulfatiglans anilini DSM 4660
4 reactions and 4 genes.
The model file names no subsystems; reactions are grouped by the subsystem or pathway that their identifiers have in BiGG, VMH, KEGG or MetaCyc, so a group may be only a fragment of its pathway.

1. Adenylate kinase (Inorganic triphosphate) (ADK2), EC 2.7.4.3
   AMP + Inorganic triphosphate ⇌ ADP + Diphosphate  (cytosol)
   Genes: WP_028320726.1

2. CMP deaminase (CMPDAi), EC 3.5.4.12
   CMP + H+ + H2O → Ammonium + UMP  (cytosol)
   Genes: WP_028322319.1

3. CTP synthase  NH3 (CTPS1), EC 6.3.4.2
   ATP + Ammonium + UTP → ADP + CTP + 2 H+ + Phosphate  (cytosol)
   Genes: WP_028320488.1

4. 5-Methylcytosine aminohydrolase (MCSNAH), EC 3.5.4.1
   H+ + H2O + 5-Methylcytosine ⇌ Ammonium + Thymine  (cytosol)
   Genes: WP_028322155.1